A KEGG organism pathway
Organism: Endozoicomonas euniceicola (Prokaryotes > Bacteria > other Gammaproteobacteria > Endozoicomonas)
Genes are placed on KEGG's reference pathway by orthology. The organism may not use every step.

[Genes]
  hfq (NX720_08315): RNA chaperone Hfq [K03666]
  trpE (NX720_19025): anthranilate synthase component I [K01657; EC 4.1.3.27]
  NX720_19015: aminodeoxychorismate/anthranilate synthase component II [K01658; EC 4.1.3.27]
  NX720_20610: 3-deoxy-7-phosphoheptulonate synthase class II [K01626; EC 2.5.1.54]
  NX720_23540: 3-deoxy-7-phosphoheptulonate synthase [K01626; EC 2.5.1.54]
  NX720_06645: branched-chain amino acid ABC transporter substrate-binding protein [K01999]
  livH (NX720_06515): high-affinity branched-chain amino acid ABC transporter permease LivH [K01997]
  NX720_06510: high-affinity branched-chain amino acid ABC transporter permease LivM [K01998]
  livG (NX720_06505): high-affinity branched-chain amino acid ABC transporter ATP-binding protein LivG [K01995]
  NX720_06500: ATP-binding cassette domain-containing protein [K01996]
  NX720_15125: AMP-binding protein [K01897; EC 6.2.1.3]
  NX720_19555: AMP-binding protein [K01897; EC 6.2.1.3]
  NX720_22335: AMP-binding protein [K01897; EC 6.2.1.3]
  NX720_00555: long-chain fatty acid--CoA ligase [K01897; EC 6.2.1.3]
  NX720_10550: transcriptional repressor [K09823]
  ribA (NX720_14595): GTP cyclohydrolase II [K01497; EC 3.5.4.25]
  ribD (NX720_14555): bifunctional diaminohydroxyphosphoribosylaminopyrimidine deaminase/5-amino-6-(5-phosphoribosylamino)uracil reductase RibD [K11752; EC 3.5.4.26, 1.1.1.193]
  NX720_19775: peptide ABC transporter substrate-binding protein [K15580]
  oppB (NX720_19770): oligopeptide ABC transporter permease OppB [K15581]
  oppC (NX720_19765): oligopeptide ABC transporter permease OppC [K15582]
  oppD (NX720_19760): oligopeptide ABC transporter ATP-binding protein OppD [K15583]
  oppF (NX720_19755): murein tripeptide/oligopeptide ABC transporter ATP binding protein OppF [K10823]
  NX720_03510: ABC transporter substrate-binding protein [K02035]
  NX720_03505: ABC transporter permease [K02033]
  NX720_03500: ABC transporter permease [K02034]
  NX720_03520: ABC transporter ATP-binding protein [K02031, K02032]
  yidC (NX720_10885): membrane protein insertase YidC [K03217]
  NX720_08035: S8 family peptidase [K14645; EC 3.4.21.-]
  secE (NX720_13205): preprotein translocase subunit SecE [K03073]
  secG (NX720_14920): preprotein translocase subunit SecG [K03075]
  secY (NX720_13400): preprotein translocase subunit SecY [K03076]
  yajC (NX720_01215): preprotein translocase subunit YajC [K03210]
  secA (NX720_03010): preprotein translocase subunit SecA [K03070; EC 7.4.2.8]
  ftsY (NX720_13855): signal recognition particle-docking protein FtsY [K03110]
  secB (NX720_07000): protein-export chaperone SecB [K03071]
  ffh (NX720_22530): signal recognition particle protein [K03106; EC 3.6.5.4]

[Compounds on the reference map, across all species]
Oxygen; Orthophosphate; Sulfate; Succinate semialdehyde; 4-Aminobutanoate; L-Noradrenaline; L-Adrenaline; L-Fucose; N-Butyryl-L-homoserine lactone; N-(3-Oxooctanoyl)homoserine lactone; N-Heptanoylhomoserine lactone; N-(3-Hydroxy-7-cis-tetradecenoyl)homoserine lactone; 2-Heptyl-3-hydroxy-quinolone; AI-2; 3',5'-Cyclic diGMP; CAI-1; N-Acyl-L-homoserine lactone; cis-11-Methyl-2-dodecenoic acid; 2-Heptyl-4(1H)-quinolone; N-(4-Coumaroyl)-L-homoserine lactone; (4S)-4-Hydroxy-5-phosphooxypentane-2,3-dione; N-(3-Hydroxybutanoyl)-L-homoserine lactone; N-Hexanoyl-L-homoserine lactone; N-(3-Oxohexanoyl)-L-homoserine lactone; N-Octanoyl-L-homoserine lactone; N-3-Hydroxyoctanoyl-L-homoserine lactone; N-3-Oxo-dodecanoyl-L-homoserine lactone; cis-2-Dodecenoic acid; AIP-1; CSP; CSP; Blp; SHP2; SHP3; cCF10; iCF10; cAD1; iAD1; ComX pheromone; PhrA pentapeptide; PhrC pentapeptide; PhrE pentapeptide; PhrF pentapeptide; PhrG pentapeptide; PhrH pentapeptide; PhrK pentapeptide; NprX peptide; PapR peptide; AIP-2; AIP-3; AIP-4; AgrD peptide; AgrD1 peptide; GBAP; R-THMF

This pathway is Quorum sensing - Endozoicomonas euniceicola.
KEGG pathway eei02024
Class: Cellular Processes > Cellular community - prokaryotes

Quorum sensing (QS) is a regulatory system that allows bacteria to share information about cell density and adjust gene expression accordingly. All QS bacteria produce and release chemical signal molecules called autoinducers (AIs) that increase in concentration as a function of cell density. The most commonly studied AIs belong to one of the following three categories: acylated homoserine lactones, also referred to as AI-1, used by Gram-negative bacteria; peptide signals, used by Gram-positive bacteria; and AI-2, used by both Gram-negative and Gram-positive bacteria. QS can be divided into at least 4 steps: production of AIs by the bacterial cell; release of AIs, either actively or passively, into the surrounding environment; recognition of AIs by specific receptors; and leading to changes in gene regulation once they exceed a threshold concentration. The processes controlled by QS include virulence, competence, conjugation, antibiotic production, motility, sporulation, and biofilm formation.

[Related pathways]
  Flagellar assembly
